Glycolysis in Chitinophaga skermanii

Class: Carbohydrate degradation. Proteins placed by automatic annotation (unreviewed entries).

Sub-pathway: D-glyceraldehyde 3-phosphate and glycerone phosphate from D-glucose
Step 2 of 4: glucose-6-phosphate isomerase (EC 5.3.1.9). Genes: pgi (LX64_01873, A0A327QQ54)
  alpha-D-glucose 6-phosphate = beta-D-fructose 6-phosphate [RHEA:11816]
Step 3 of 4: 6-phosphofructokinase (EC 2.7.1.11). Genes: pfkA (LX64_02238, A0A327QN08)
  beta-D-fructose 6-phosphate + ATP = beta-D-fructose 1,6-bisphosphate + ADP + H(+) [RHEA:16109]
Step 4 of 4: fructose-bisphosphate aldolase (EC 4.1.2.13). Genes: LX64_01960 (A0A327QTV2)
  beta-D-fructose 1,6-bisphosphate = D-glyceraldehyde 3-phosphate + dihydroxyacetone phosphate [RHEA:14729]

Sub-pathway: D-glyceraldehyde 3-phosphate from glycerone phosphate
Step 1 of 1: triose-phosphate isomerase (EC 5.3.1.1). Genes: tpiA (LX64_03472, A0A327QFA2)
  D-glyceraldehyde 3-phosphate = dihydroxyacetone phosphate [RHEA:18585]

Sub-pathway: pyruvate from D-glyceraldehyde 3-phosphate
Step 2 of 5: phosphoglycerate kinase (EC 2.7.2.3). Genes: pgk (LX64_03189, A0A327QI68)
  (2R)-3-phosphoglycerate + ATP = (2R)-3-phospho-glyceroyl phosphate + ADP [RHEA:14801]
Step 3 of 5: phosphoglycerate mutase (2,3-diphosphoglycerate-dependent) (EC 5.4.2.11); phosphoglycerate mutase (2,3-diphosphoglycerate-independent) (EC 5.4.2.12). Genes: gpmI (LX64_02783, A0A327QH12)
  (2R)-2-phosphoglycerate = (2R)-3-phosphoglycerate [RHEA:15901]
Step 4 of 5: phosphopyruvate hydratase (EC 4.2.1.11). Genes: eno (LX64_00207, A0A327R3R6)
  (2R)-2-phosphoglycerate = phosphoenolpyruvate + H2O [RHEA:10164]
Step 5 of 5: pyruvate kinase (EC 2.7.1.40). Genes: LX64_02237 (A0A327QP15)
  pyruvate + ATP = phosphoenolpyruvate + ADP + H(+) [RHEA:18157]
